Organism: Triticum aestivum
Source: MapMan bin assignment (PLAZA 5.0)

Genes assigned to this bin (9):
LOC123123789 LOC123128100 LOC123167197 LOC100192179 LOC123087636 LOC123149785 LOC123114299 LOC123137887 LOC123088275

MapMan bin: Protein modification > phosphorylation > CMGC protein kinase superfamily > protein kinase (RCK)
Identifier: 18.4.3.7
Parent bin: Protein modification > phosphorylation > CMGC protein kinase superfamily
